Vesicle trafficking > post-Golgi trafficking
Tripterygium wilfordii, MapMan bin assignment (PLAZA 5.0)

Identifier: 22.3
Parent bin: Vesicle trafficking
Child terms with annotated genes: Vesicle trafficking > post-Golgi trafficking > clathrin coated vesicle (CCV) machinery (84); Vesicle trafficking > post-Golgi trafficking > coat protein recruiting (40); Vesicle trafficking > post-Golgi trafficking > vacuolar protein sorting (15); Vesicle trafficking > post-Golgi trafficking > vesicle tethering (159); Vesicle trafficking > post-Golgi trafficking > target membrane fusion (90)

Vesicle trafficking > post-Golgi trafficking > clathrin coated vesicle (CCV) machinery (84):
- TWI09G0475
- TWI09G0793
- TWI09G0936
- TWI09G1493
- TWI09G1586
- TWI12G0042
- TWI12G0239
- TWI12G0663
- TWI12G1346
- TWI14G0915
- TWI15G0374
- TWI18G0079
- TWI18G0696
- TWI18G0732
- TWI18G0795
- TWI18G0909
- TWI23G0757
- TWI31G0368
- TWI31G1166
- TWI32G0027
- TWI32G0464
- TWI32G0991
- TWI34G0561
- TWI34G0752
- TWI34G0787
- TWI34G1906
- TWI34G1998
- TWI36G0254
- TWI36G0316
- TWI36G0770
- TWI36G1187
- TWI36G1344
- TWI36G1374
- TWI36G1469
- TWI36G1540
- TWI38G0038
- TWI38G0403
- TWI38G0867
- TWI38G1299
- TWI38G1500
- TWI38G1822
- TWI39G0913
- TWI53G0007
- TWI53G0096
- TWI53G0385
- TWI53G0649
- TWI53G0909
- TWI53G1120
- TWI53G1472
- TWI56G0545
- TWI56G0596
- TWI56G0734
- TWI56G1172
- TWI56G1388
- TWI59G0126
- TWI60G0350
- TWI60G0698
- TWI60G1424
- TWI60G1699
- TWI63G0045
- TWI63G0367
- TWI63G0722
- TWI63G1141
- TWI63G1177
- TWI63G1638
- TWI73G0497
- TWI73G0535
- TWI73G0600
- TWI73G1040
- TWI74G0327
- TWI74G1380
- TWI75G0250
- TWI75G0543
- TWI75G0638
- TWI75G0674
- TWI75G0938
- TWI75G1393
- TWI75G1792
- TWI75G1811
- TWI77G0055
- TWI79G0614
- TWI79G1396
- TWI81G0221
- TWI81G1044

Vesicle trafficking > post-Golgi trafficking > coat protein recruiting (40):
- TWI39G1097
- TWI63G0826
- TWI59G0070
- TWI15G0051
- TWI63G0428
- TWI38G0229
- TWI63G1621
- TWI34G0978
- TWI34G1003
- TWI34G1986
- TWI32G0794
- TWI34G0608
- TWI77G0646
- TWI23G0774
- TWI38G1266
- TWI23G0713
- TWI36G0034
- TWI53G1668
- TWI81G0900
- TWI12G0060
- TWI36G0327
- TWI73G1131
- TWI34G1369
- TWI75G1645
- TWI15G0324
- TWI60G1157
- TWI53G0560
- TWI60G0413
- TWI60G0924
- TWI23G0629
- TWI59G0018
- TWI75G1144
- TWI73G0573
- TWI74G1056
- TWI56G1485
- TWI18G0176
- TWI75G0053
- TWI34G0172
- TWI79G1344
- TWI14G1068

Vesicle trafficking > post-Golgi trafficking > vacuolar protein sorting (15):
TWI09G0308, TWI09G1225, TWI14G0079, TWI23G1157, TWI31G0825, TWI32G0520, TWI32G0993, TWI34G1160, TWI38G1034, TWI53G0338, TWI53G0972, TWI60G1605, TWI63G1474, TWI75G1090, TWI77G0596

Vesicle trafficking > post-Golgi trafficking > vesicle tethering (159):
TWI09G0548 TWI09G0714 TWI09G0982 TWI09G0996 TWI09G1271 TWI09G1504 TWI09G1549 TWI12G0033 TWI12G0091 TWI12G0130 TWI12G0377 TWI12G0623 TWI12G0825 TWI12G1038 TWI12G1305 TWI12G1450 TWI14G0297 TWI14G0683 TWI14G0805 TWI14G0826 TWI14G1254 TWI14G1435 TWI15G0076 TWI15G0196 TWI15G0246
TWI15G0435 TWI15G0483 TWI15G0546 TWI15G0734 TWI15G0889 TWI15G1084 TWI15G1101 TWI18G0217 TWI18G0350 TWI18G0852 TWI18G1165 TWI18G1214 TWI18G1236 TWI23G0487 TWI23G0719 TWI23G0985 TWI31G0171 TWI31G0315 TWI31G0378 TWI31G0654 TWI31G1151 TWI31G1339 TWI32G0090 TWI32G0804 TWI32G1343
TWI34G0252 TWI34G0457 TWI34G0732 TWI34G0799 TWI34G1257 TWI34G2015 TWI36G0074 TWI36G0568 TWI36G0714 TWI36G1506 TWI38G0013 TWI38G0761 TWI38G0763 TWI38G0994 TWI38G1702 TWI38G1754 TWI38G1883 TWI38G2102 TWI38G2236 TWI38G2256 TWI38G2370 TWI38G2411 TWI39G0015 TWI39G0092 TWI39G0228
TWI39G0383 TWI39G0589 TWI39G0965 TWI39G1309 TWI53G0248 TWI53G0452 TWI53G0531 TWI53G0642 TWI53G1150 TWI53G1262 TWI53G1378 TWI53G1712 TWI53G1800 TWI53G1923 TWI53G1966 TWI53G2056 TWI53G2117 TWI53G2130 TWI56G0323 TWI56G0630 TWI59G0413 TWI59G0442 TWI59G1063 TWI59G1183 TWI59G1403
TWI60G0307 TWI60G0830 TWI60G0918 TWI60G1415 TWI63G0043 TWI63G0229 TWI63G0372 TWI63G0381 TWI63G0928 TWI63G1306 TWI63G1364 TWI63G1598 TWI63G1670 TWI63G1760 TWI73G0243 TWI73G0591 TWI73G0718 TWI73G0792 TWI73G0924 TWI74G0105 TWI74G0160 TWI74G0249 TWI74G0278 TWI74G0308 TWI74G0412
TWI74G0673 TWI74G1011 TWI74G1358 TWI74G1381 TWI74G1652 TWI74G1653 TWI75G0048 TWI75G0058 TWI75G0171 TWI75G0197 TWI75G0356 TWI75G0361 TWI75G0402 TWI75G0863 TWI75G0865 TWI75G1220 TWI75G1501 TWI75G1692 TWI77G0109 TWI77G0267 TWI77G0511 TWI77G0667 TWI77G0821 TWI77G0878 TWI79G0002
TWI79G0051 TWI79G0052 TWI79G0622 TWI79G0948 TWI79G1372 TWI81G0179 TWI81G0456 TWI81G0527 TWI81G0923

Vesicle trafficking > post-Golgi trafficking > target membrane fusion (90):
- TWI75G0501
- TWI18G0875
- TWI63G1490
- TWI73G0324
- TWI09G0526
- TWI73G0725
- TWI63G1405
- TWI32G0982
- TWI63G1800
- TWI60G0321
- TWI23G0928
- TWI14G0517
- TWI23G0881
- TWI38G1251
- TWI74G0921
- TWI60G1190
- TWI31G0711
- TWI73G0601
- TWI53G2021
- TWI15G0087
- TWI75G1788
- TWI36G0453
- TWI81G0969
- TWI12G0132
- TWI09G1043
- TWI75G0336
- TWI12G0732
- TWI12G0801
- TWI39G0578
- TWI63G1220
- TWI53G0604
- TWI36G1150
- TWI60G1196
- TWI12G0491
- TWI59G1281
- TWI60G0286
- TWI74G0452
- TWI56G0839
- TWI14G1357
- TWI38G2316
- TWI15G0917
- TWI09G0841
- TWI79G1067
- TWI38G0591
- TWI60G0810
- TWI79G0575
- TWI15G0549
- TWI09G0261
- TWI81G0135
- TWI38G2346
- TWI32G0387
- TWI38G0770
- TWI14G0332
- TWI63G1091
- TWI63G0523
- TWI60G1200
- TWI36G0141
- TWI63G0194
- TWI53G0231
- TWI15G0945
- TWI59G0665
- TWI09G0127
- TWI09G1500
- TWI31G1120
- TWI59G0055
- TWI73G1112
- TWI38G0252
- TWI74G0073
- TWI53G0410
- TWI38G0583
- TWI34G1781
- TWI63G1401
- TWI75G1345
- TWI39G0254
- TWI60G1277
- TWI77G0201
- TWI53G0514
- TWI63G1574
- TWI75G1079
- TWI18G1273
- TWI75G0158
- TWI38G1994
- TWI79G0951
- TWI56G1385
- TWI74G1429
- TWI09G1390
- TWI79G0693
- TWI38G1198
- TWI34G0086
- TWI09G0170
